Protein biosynthesis > ribosome biogenesis > small ribosomal subunit (SSU) > SSU proteome > component eS28
Zea mays, MapMan bin assignment (MapMan store resource 537)

Identifier: 17.1.3.1.30
Parent bin: Protein biosynthesis > ribosome biogenesis > small ribosomal subunit (SSU) > SSU proteome

Genes assigned to this bin (2):
- LOC100280715 (40S ribosomal protein S28)
- LOC100280891 (40S ribosomal protein S28)
